Organism: Stachybotrys chartarum IBT 7711. Proteins placed by automatic annotation (unreviewed entries).

Other members. Genes: S7711_08002 (A0A084AFC7), S7711_04810 (A0A084AMF0)

Pathway: L-alanine degradation via transaminase pathway (amino-acid degradation) in Stachybotrys chartarum IBT 7711.
